Glycogen biosynthesis in Sphaerobolus stellatus SS14

Class: Glycan biosynthesis. Proteins placed by automatic annotation (unreviewed entries).

Member: glycogen(starch) synthase (EC 2.4.1.11). Genes: M422DRAFT_177806 (A0A0C9U3V3)
  [(1->4)-alpha-D-glucosyl](n) + UDP-alpha-D-glucose = [(1->4)-alpha-D-glucosyl](n+1) + UDP + H(+) [RHEA:18549]
